Organism: Pedobacter lusitanus. Proteins placed by automatic annotation (unreviewed entries).

Member: glutathione gamma-glutamate hydrolase (EC 3.4.19.13); gamma-glutamyltransferase (EC 2.3.2.2). Genes: TH53_23455 (A0A0D0FR79)
  an S-substituted glutathione + H2O = an S-substituted L-cysteinylglycine + L-glutamate [RHEA:59468]
  glutathione + H2O = L-cysteinylglycine + L-glutamate [RHEA:28807]
  an N-terminal (5-L-glutamyl)-[peptide] + an alpha-amino acid = 5-L-glutamyl amino acid + an N-terminal L-alpha-aminoacyl-[peptide] [RHEA:23904]

Pathway: glutathione metabolism (sulfur metabolism) in Pedobacter lusitanus.
